Monobactam biosynthesis - Ornithobacterium rhinotracheale DSM 15997
KEGG pathway orh00261
Organism: Ornithobacterium rhinotracheale DSM 15997 (Prokaryotes > Bacteria > Bacteroidota > Ornithobacterium)
Derived from the reference map by orthology, which does not show that the pathway is active here.
Class: Metabolism > Biosynthesis of other secondary metabolites

## Reactions
L-Aspartate => 4-Phospho-L-aspartate. ATP + L-Aspartate <=> ADP + 4-Phospho-L-aspartate (R00480, EC 2.7.2.4). Catalysed by aspartate kinase: Ornrh_0960.
Sulfate => Adenylyl sulfate. ATP + Sulfate <=> Diphosphate + Adenylyl sulfate (R00529, EC 2.7.7.4). Catalysed by sulfate adenylyltransferase subunit 1: Ornrh_1889; sulfate adenylyltransferase subunit 2: Ornrh_1888.
Pyruvate + L-Aspartate 4-semialdehyde => (2S,4S)-4-Hydroxy-2,3,4,5-tetrahydrodipicolinate. L-Aspartate 4-semialdehyde + Pyruvate <=> (2S,4S)-4-Hydroxy-2,3,4,5-tetrahydrodipicolinate + H2O (R10147, EC 4.3.3.7). Catalysed by 4-hydroxy-tetrahydrodipicolinate synthase: Ornrh_0298.
(2S,4S)-4-Hydroxy-2,3,4,5-tetrahydrodipicolinate => 2,3,4,5-Tetrahydrodipicolinate. 2,3,4,5-Tetrahydrodipicolinate + NAD+ + H2O <=> (2S,4S)-4-Hydroxy-2,3,4,5-tetrahydrodipicolinate + NADH + H+ (R04198, EC 1.17.1.8). Catalysed by 4-hydroxy-tetrahydrodipicolinate reductase: Ornrh_0047.
(2S,4S)-4-Hydroxy-2,3,4,5-tetrahydrodipicolinate => 2,3,4,5-Tetrahydrodipicolinate. 2,3,4,5-Tetrahydrodipicolinate + NADP+ + H2O <=> (2S,4S)-4-Hydroxy-2,3,4,5-tetrahydrodipicolinate + NADPH + H+ (R04199, EC 1.17.1.8). Catalysed by 4-hydroxy-tetrahydrodipicolinate reductase: Ornrh_0047.

## Other genes on the map
Ornrh_1602: aspartate-semialdehyde dehydrogenase [K00133; EC 1.2.1.11]
